Protein biosynthesis > organelle machinery > peptide deformylation > formylmethionine deformylase (PDF)
Coffea canephora, MapMan bin assignment (PLAZA 5.0)

Identifier: 17.7.6.1
Parent bin: Protein biosynthesis > organelle machinery > peptide deformylation

Genes assigned to this bin (2):
- Cc00_g04250
- Cc04_g04150
